Organism: Secale cereale
Source: MapMan bin assignment (PLAZA 5.0)

Genes assigned to this bin (3):
- GWHGASIY009796
- GWHGASIY009797
- GWHGASIY032410

MapMan bin: Cell wall organisation > cell wall proteins > expansin activities > beta-class expansin
Identifier: 21.4.2.3
Parent bin: Cell wall organisation > cell wall proteins > expansin activities
